Organism: Arabidopsis thaliana
Source: MapMan bin assignment (MapMan store resource 532)

Genes assigned to this bin (6):
SP1L1, SP1L2, SP1L3, SP1L4, SP1L5, SPR1

MapMan bin: Cytoskeleton organisation > microtubular network > microtubule dynamics > microtubule (MT) plus-end-tracking > MT plus-end-tracking protein (SPR1)
Identifier: 20.1.5.1.3
Parent bin: Cytoskeleton organisation > microtubular network > microtubule dynamics > microtubule (MT) plus-end-tracking
